L-arginine biosynthesis in Ligilactobacillus hayakitensis DSM 18933 = JCM 14209

Class: Amino-acid biosynthesis. Proteins placed by automatic annotation (unreviewed entries).

Sub-pathway: carbamoyl phosphate from bicarbonate
Step 1 of 1: carbamoyl-phosphate synthase (glutamine-hydrolyzing) (EC 6.3.5.5). Genes: carA (FC40_GL000792, A0A0R1WT32)
  hydrogencarbonate + L-glutamine + 2 ATP + H2O = carbamoyl phosphate + L-glutamate + 2 ADP + phosphate + 2 H(+) [RHEA:18633]
  L-glutamine + H2O = L-glutamate + NH4(+) [RHEA:15889]

Not placed at a step:
Other members. Genes: argR (FC40_GL001083, A0A0R1WRY6), argR (FC40_GL000563, A0A0R1WWU9)
